Ether lipid biosynthesis
Organism: Canis familiaris. WikiPathways WP5275.
This pathway was inferred from Homo sapiens pathway WP5275.gpml (WP5275_r142523) with a 85.0% conversion rate.
Classified as: rhizomelic chondrodysplasia punctata type 5; rhizomelic chondrodysplasia punctata type 1; lipid metabolic pathway; Zellweger syndrome; rhizomelic chondrodysplasia punctata; rhizomelic chondrodysplasia punctata type 2; classic metabolic pathway; rhizomelic chondrodysplasia punctata type 3; peroxisome biogenesis disorder 1A; Zellweger syndrome pathway; ether lipid metabolic pathway

Ether lipid biosynthesis in humans.

Ether lipids (e.g. plasmalogens), are peroxisome-derived glycerophospholipids where the hydrocarbon chain at the sn-1 position of the glycerol backbone is attached by an ether bond (single bond between carbon and oxygen atom). Ether lipids are used to form non-lamellar inverted hexagonal structures in model membranes (indicating they could facilitate membrane fusion processes). Lipid raft microdomains (cholesterol-rich membrane regions involved in cellular signaling) rely on ether lipids for their organization and stability. [PMID:28523433].

The pathway knowledge depicted in this model stems from Robert C. Murphy, who endorsed version r123734.

Metabolic conversion missing an identifier from Rhea have been visualized with double line thickness.

Interactions:
- [Fatty acid biosynthesis] -> Fatty acid
- Fatty acid => Acyl-CoA (catalysed by ACS; "fatty acids are first activated to fatty acyl-CoAs by an acyl-CoA synthetase (ACS) associated with the peroxisomal membrane." [PMID:28523433]; PMID 28523433)
- Acyl-CoA is linked to Acyl-CoA
- Acyl-CoA => Fatty alcohol + PFCRD (catalysed by (FAR1, FAR2); Rhea 52717; PMID 15220348, 28523433)
- Acyl-CoA + DHAP => Acyl-GnP + Coenzyme A + RCDP2 (catalysed by GNPAT; Rhea 17658; PMID 15687349)
- Fatty alcohol is linked to Fatty alcohol
- Acyl-GnP + Fatty alcohol => Alkyl-GnP + Fatty acid + RCDP3 (catalysed by AGPS; Rhea 36172; PMID 8399344)
- Acyl-GnP is linked to Acyl-GnP (catalysed by PexRAP (DHRS7B); PMID 28523433)
- Alkyl-GnP is linked to Alkyl-GnP (catalysed by PexRAP (DHRS7B); PMID 28523433)
- Alkyl-GnP => LPA-O (catalysed by UNIDENTIFIED, PexRAP (DHRS7B); Rhea 36176; PMID 28523433)
- LPA-O + Acyl-CoA => PA-O + Coenzyme A (catalysed by LPCAT1; Rhea 36236)
- PA-O => DG-O (catalysed by (LPIN3, LPIN1, LPIN2); Rhea 36240; Rhea ID matching based on EC-code overlap.; PMID 20231281)
- DG-O => PE-O (catalysed by CEPT1; Rhea 36188; PMID 10191259)
- DG-O => PC-O (catalysed by CEPT1; Rhea 36180; PMID 10191259)
- DG-O => GalEAG (catalysed by UGT8; Rhea 13094; Reaction does not seem to be represented in Rhea, nor linked from UniProt to Rhea.; PMID 10801776)
- PE-O => PE-P (catalysed by PEDS1 (LOC611401); Rhea 22957; PMID 32209662, 31604315, 33859415)
- PE-O => Fatty Aldehyde (catalysed by AGMO)
- PE-P => LPE-P
- LPE-P => MG-P
- MG-P => LPA-P
- LPA-P => PA-P
- PA-P => DG-Plasmalogen
- DG-Plasmalogen => PC-Plasmalogen
- Fatty Aldehyde => Fatty Acid (catalysed by FALDH (LOC119868887))
- PC-O => Fatty Aldehyde (catalysed by AGMO)
- GalEAG => Seminolipid (catalysed by GAL3ST1; Rhea 41745; PMID 8830034)
- Seminolipid => GalEAG (catalysed by ARSA; Rhea 21301; PMID 237979)
- Acyl-GnP => LPA (catalysed by PexRAP (DHRS7B); PMID 28523433)
- (PEX1, PEX3, PEX16, PEX19) is required for organelle (PMID 28523433)
- organelle -> Neonatal adrenoleukodystrophy (dashed line)
- organelle -> Zellweger syndrome (dashed line)
- PEX5L -> RCDP5 (dashed line)
- AGPS is linked to AGPS + RCDP1 + RCDP5 (requires PEX7; stimulated by (PEX5L, PEX7); PMID 28523433)
- 1-O-alkyl-sn-glycerol => LPA-O (catalysed by DGKQ; Rhea 16938)

Genes and proteins (24): DHRS7B, LPIN3, GNPAT, PEX1, AGMO, ACAD10, ARSA, LOC119868887, LOC611401, LPCAT1, AGPS, PEX5L, PEX7, GAL3ST1, LPIN1, DGKQ, UGT8, LPIN2, CEPT1, FAR1, FAR2, PEX3, PEX16, PEX19

Metabolites: PC-Plasmalogen, DG-O, Acyl-CoA, MG-P, Alkyl-GnP, Fatty acid, LPA, Acyl-GnP, Coenzyme A, Fatty Acid, LPA-P, LPA-O, DG-Plasmalogen, GalEAG, 1-O-alkyl-sn-glycerol, PA-P, PC-O, PE-O, PA-O, PE-P, Fatty Aldehyde, Fatty alcohol, DHAP, Seminolipid, LPE-P

Linked pathways: Fatty acid biosynthesis
Diagram labels: Required for normal assembly and functions of peroxisomes; Peroxisome; Uncertain if PexRAP is used as transporter, catalyzer, or both.; Endoplasmic reticulum
Notes on components:
- UNIDENTIFIED: Putative EC number as found in RHGEA entry https://www.rhea-db.org/rhea/36175
- PexRAP (DHRS7B): AKA an acyl/alkyl DHAP reductase; "identified this gene as dhrs7b and renamed the protein PexRAP (for peroxisomal reductase activating PPARγ)" [PMID:28523433]
- ACS: AKA acyl-CoA synthetase; composed of two subunits.
- GNPAT: AKA glyceronephosphate O-acyltransferase
- PE-P: AKA PE-Plasmalogen
- PEX5L: AKA Pex5 long isoform; "While both the long and short Pex5 isoforms recognize PTS1-containing proteins, Pex5L is a co-receptor with Pex7 for the import of PTS2-containing proteins, and its loss results only in impaired PTS2-tagged protein import" [PMID:28523433]. AGPS contains a PTS2 domain (type-2 peroxisomal targeting signal). [PMID:31751594]
- PEX7: AKA peroxisomal import receptor for proteins, including AGPS [PMID:28523433]
- DHAP: aka dihydroxyacetone phosphate
- FAR1: AKA fatty acyl-CoA reductase.
- FAR2: AKA fatty acyl-CoA reductase.
Literature for components:
- PexRAP (DHRS7B): PMID 22863804
- GNPAT: PMID 9459311, 9536089
- ARSA: PMID 237979
- FALDH (LOC119868887): PMID 25047030
- UGT8: PMID 10801776
References:
- Keller MA et al. (2014) A gatekeeper helix determines the substrate specificity of Sjögren-Larsson Syndrome enzyme fatty aldehyde dehydrogenase. Nat Commun. PMID 25047030
- Yamaguchi S et al. (1975) Deficiency of seminolipid sulphatase activity in brain tissue of metachromatic leucodystrophy. J Neurochem. PMID 237979
- Zomer AW et al. (1993) Ether lipid synthesis: purification and identification of alkyl dihydroxyacetone phosphate synthase from guinea-pig liver. Biochim Biophys Acta. PMID 8399344
- Ofman R et al. (1998) Acyl-CoA:dihydroxyacetonephosphate acyltransferase: cloning of the human cDNA and resolution of the molecular basis in rhizomelic chondrodysplasia punctata type 2. Hum Mol Genet. PMID 9536089
- Han GS et al. (2010) Characterization of the human LPIN1-encoded phosphatidate phosphatase isoforms. J Biol Chem. PMID 20231281
- Gallego-García A et al. (2019) A bacterial light response reveals an orphan desaturase for human plasmalogen synthesis. Science. PMID 31604315
- Wainberg M et al. (2021) A genome-wide atlas of co-essential modules assigns function to uncharacterized genes. Nat Genet. PMID 33859415
- Henneberry AL et al. (1999) Cloning and expression of a human choline/ethanolaminephosphotransferase: synthesis of phosphatidylcholine and phosphatidylethanolamine. Biochem J. PMID 10191259
- Irfan J Lodhi et al. (2012) Inhibiting adipose tissue lipogenesis reprograms thermogenesis and PPARγ activation to decrease diet-induced obesity Cell Metab.. PMID 22863804
- Fujimoto H et al. (2000) Requirement of seminolipid in spermatogenesis revealed by UDP-galactose: Ceramide galactosyltransferase-deficient mice. J Biol Chem. PMID 10801776
- Thai TP et al. (1997) Ether lipid biosynthesis: isolation and molecular characterization of human dihydroxyacetonephosphate acyltransferase. FEBS Lett. PMID 9459311
- Cheng JB et al. (2004) Mammalian wax biosynthesis. I. Identification of two fatty acyl-Coenzyme A reductases with different substrate specificities and tissue distributions. J Biol Chem. PMID 15220348
- (2025) ACAD10 encodes two orphan enzymes in the ether lipid biosynthetic and salvage pathways 10.1101/2025.09.10.675409.
- Honke K et al. (1996) Purification and characterization of 3'-phosphoadenosine-5'-phosphosulfate:GalCer sulfotransferase from human renal cancer cells. J Biochem. PMID 8830034
- Ferdinandusse S et al. (2021) An autosomal dominant neurological disorder caused by de novo variants in FAR1 resulting in uncontrolled synthesis of ether lipids. Genet Med. PMID 33239752
- Werner ER et al. (2020) TheTMEM189gene encodes plasmanylethanolamine desaturase which introduces the characteristic vinyl ether double bond into plasmalogens. Proc Natl Acad Sci U S A. PMID 32209662
- Liu D et al. (2005) Role of dihydroxyacetonephosphate acyltransferase in the biosynthesis of plasmalogens and nonether glycerolipids. J Lipid Res. PMID 15687349
- John M. Dean et al. (2018) Structural and functional roles of ether lipids Protein Cell.. PMID 28523433